Organism: Couchioplanes caeruleus TL65, genome GCF_023499255.1 (Actinomycetota); 4 of 7 orthologous groups of one pathway present.

- Dcd, dCTP deaminase (COG0717; EC 3.5.4.13): COUCH_RS00580 (WP_249610164.1, 192 aa)
  dCTP + H2O + H(+) = dUTP + NH4(+)
- Dut, dUTP pyrophosphatase (dUTPase) (COG0756; EC 3.6.1.23): COUCH_RS09010 (WP_275980083.1, 164 aa)
  dUTP + H2O = dUMP + diphosphate + H(+)
- ThyA, Thymidylate synthase (COG0207; EC 2.1.1.45): COUCH_RS09175 (WP_249611636.1, 265 aa), COUCH_RS11405 (WP_249612046.1, 322 aa)
  dUMP + (6R)-5,10-methylene-5,6,7,8-tetrahydrofolate = 7,8-dihydrofolate + dTMP
- Tmk, Thymidylate kinase (COG0125; EC 2.7.4.9): COUCH_RS14675 (WP_249612632.1, 201 aa), COUCH_RS25655 (WP_249607758.1, 487 aa), COUCH_RS32575 (WP_249609010.1, 256 aa)
  dTMP + ATP = dTDP + ADP
Not found in this genome: NrdD (COG1328), Dut2 (COG4508), ThyX (COG1351)

Pathway or system: Thymidylate biosynthesis.
